Glycerophospholipid metabolism in Tetrapisispora phaffii (part 5 of 9)
Subsystem of ecModel_batch_improved (Yeast-Species-GEMs, ec_Tetrapisispora_phaffii_GEM), a genome-scale metabolic model of Tetrapisispora phaffii. It holds 1123 reactions and 44 genes.

548. TAG lipase (1-18:0, 2-18:1, 3-16:0), lipid particle (No2) (r_3288No2)
   0.00015579 prot_G8C0A8 [cytoplasm] + pmet_r_3288 [lipid particle] → H+ [lipid particle] + palmitate [lipid particle] + diglyceride (1-18:0, 2-18:1) [lipid particle]
   Genes: G8C0A8_TETPH

549. TAG lipase (1-18:0, 2-18:1, 3-16:0), lipid particle (No3) (r_3288No3)
   0.00015579 prot_G8BX42 [cytoplasm] + pmet_r_3288 [lipid particle] → H+ [lipid particle] + palmitate [lipid particle] + diglyceride (1-18:0, 2-18:1) [lipid particle]
   Genes: G8BX42_TETPH

550. TAG lipase (1-18:0, 2-18:1, 3-16:0), lipid particle (No4) (r_3288No4)
   0.00015579 prot_G8C035 [cytoplasm] + pmet_r_3288 [lipid particle] → H+ [lipid particle] + palmitate [lipid particle] + diglyceride (1-18:0, 2-18:1) [lipid particle]
   Genes: G8C035_TETPH

551. TAG lipase (1-18:0, 2-18:1, 3-16:1), lipid particle (arm) (arm_r_3289)
   triglyceride (1-18:0, 2-18:1, 3-16:1) + H2O → pmet_r_3289  (lipid particle)
   Genes: G8BVF0_TETPH or G8C0A8_TETPH or G8BX42_TETPH or G8C035_TETPH

552. TAG lipase (1-18:0, 2-18:1, 3-16:1), lipid particle (No1) (r_3289No1)
   0.00015579 prot_G8BVF0 [cytoplasm] + pmet_r_3289 [lipid particle] → H+ [lipid particle] + palmitoleate [lipid particle] + diglyceride (1-18:0, 2-18:1) [lipid particle]
   Genes: G8BVF0_TETPH

553. TAG lipase (1-18:0, 2-18:1, 3-16:1), lipid particle (No2) (r_3289No2)
   0.00015579 prot_G8C0A8 [cytoplasm] + pmet_r_3289 [lipid particle] → H+ [lipid particle] + palmitoleate [lipid particle] + diglyceride (1-18:0, 2-18:1) [lipid particle]
   Genes: G8C0A8_TETPH

554. TAG lipase (1-18:0, 2-18:1, 3-16:1), lipid particle (No3) (r_3289No3)
   0.00015579 prot_G8BX42 [cytoplasm] + pmet_r_3289 [lipid particle] → H+ [lipid particle] + palmitoleate [lipid particle] + diglyceride (1-18:0, 2-18:1) [lipid particle]
   Genes: G8BX42_TETPH

555. TAG lipase (1-18:0, 2-18:1, 3-16:1), lipid particle (No4) (r_3289No4)
   0.00015579 prot_G8C035 [cytoplasm] + pmet_r_3289 [lipid particle] → H+ [lipid particle] + palmitoleate [lipid particle] + diglyceride (1-18:0, 2-18:1) [lipid particle]
   Genes: G8C035_TETPH

556. TAG lipase (1-18:0, 2-18:1, 3-18:0), lipid particle (arm) (arm_r_3290)
   triglyceride (1-18:0, 2-18:1, 3-18:0) + H2O → pmet_r_3290  (lipid particle)
   Genes: G8BVF0_TETPH or G8C0A8_TETPH or G8BX42_TETPH or G8C035_TETPH

557. TAG lipase (1-18:0, 2-18:1, 3-18:0), lipid particle (No1) (r_3290No1)
   0.00015579 prot_G8BVF0 [cytoplasm] + pmet_r_3290 [lipid particle] → H+ [lipid particle] + stearate [lipid particle] + diglyceride (1-18:0, 2-18:1) [lipid particle]
   Genes: G8BVF0_TETPH

558. TAG lipase (1-18:0, 2-18:1, 3-18:0), lipid particle (No2) (r_3290No2)
   0.00015579 prot_G8C0A8 [cytoplasm] + pmet_r_3290 [lipid particle] → H+ [lipid particle] + stearate [lipid particle] + diglyceride (1-18:0, 2-18:1) [lipid particle]
   Genes: G8C0A8_TETPH

559. TAG lipase (1-18:0, 2-18:1, 3-18:0), lipid particle (No3) (r_3290No3)
   0.00015579 prot_G8BX42 [cytoplasm] + pmet_r_3290 [lipid particle] → H+ [lipid particle] + stearate [lipid particle] + diglyceride (1-18:0, 2-18:1) [lipid particle]
   Genes: G8BX42_TETPH

560. TAG lipase (1-18:0, 2-18:1, 3-18:0), lipid particle (No4) (r_3290No4)
   0.00015579 prot_G8C035 [cytoplasm] + pmet_r_3290 [lipid particle] → H+ [lipid particle] + stearate [lipid particle] + diglyceride (1-18:0, 2-18:1) [lipid particle]
   Genes: G8C035_TETPH

561. TAG lipase (1-18:0, 2-18:1, 3-18:1), lipid particle (arm) (arm_r_3291)
   triglyceride (1-18:0, 2-18:1, 3-18:1) + H2O → pmet_r_3291  (lipid particle)
   Genes: G8BVF0_TETPH or G8C0A8_TETPH or G8BX42_TETPH or G8C035_TETPH

562. TAG lipase (1-18:0, 2-18:1, 3-18:1), lipid particle (No1) (r_3291No1)
   0.00015579 prot_G8BVF0 [cytoplasm] + pmet_r_3291 [lipid particle] → H+ [lipid particle] + oleate [lipid particle] + diglyceride (1-18:0, 2-18:1) [lipid particle]
   Genes: G8BVF0_TETPH

563. TAG lipase (1-18:0, 2-18:1, 3-18:1), lipid particle (No2) (r_3291No2)
   0.00015579 prot_G8C0A8 [cytoplasm] + pmet_r_3291 [lipid particle] → H+ [lipid particle] + oleate [lipid particle] + diglyceride (1-18:0, 2-18:1) [lipid particle]
   Genes: G8C0A8_TETPH

564. TAG lipase (1-18:0, 2-18:1, 3-18:1), lipid particle (No3) (r_3291No3)
   0.00015579 prot_G8BX42 [cytoplasm] + pmet_r_3291 [lipid particle] → H+ [lipid particle] + oleate [lipid particle] + diglyceride (1-18:0, 2-18:1) [lipid particle]
   Genes: G8BX42_TETPH

565. TAG lipase (1-18:0, 2-18:1, 3-18:1), lipid particle (No4) (r_3291No4)
   0.00015579 prot_G8C035 [cytoplasm] + pmet_r_3291 [lipid particle] → H+ [lipid particle] + oleate [lipid particle] + diglyceride (1-18:0, 2-18:1) [lipid particle]
   Genes: G8C035_TETPH

566. TAG lipase (1-18:1, 2-18:1, 3-16:0), lipid particle (arm) (arm_r_3292)
   triglyceride (1-18:1, 2-18:1, 3-16:0) + H2O → pmet_r_3292  (lipid particle)
   Genes: G8BVF0_TETPH or G8C0A8_TETPH or G8BX42_TETPH or G8C035_TETPH

567. TAG lipase (1-18:1, 2-18:1, 3-16:0), lipid particle (No1) (r_3292No1)
   0.00015579 prot_G8BVF0 [cytoplasm] + pmet_r_3292 [lipid particle] → H+ [lipid particle] + palmitate [lipid particle] + diglyceride (1-18:1, 2-18:1) [lipid particle]
   Genes: G8BVF0_TETPH

568. TAG lipase (1-18:1, 2-18:1, 3-16:0), lipid particle (No2) (r_3292No2)
   0.00015579 prot_G8C0A8 [cytoplasm] + pmet_r_3292 [lipid particle] → H+ [lipid particle] + palmitate [lipid particle] + diglyceride (1-18:1, 2-18:1) [lipid particle]
   Genes: G8C0A8_TETPH

569. TAG lipase (1-18:1, 2-18:1, 3-16:0), lipid particle (No3) (r_3292No3)
   0.00015579 prot_G8BX42 [cytoplasm] + pmet_r_3292 [lipid particle] → H+ [lipid particle] + palmitate [lipid particle] + diglyceride (1-18:1, 2-18:1) [lipid particle]
   Genes: G8BX42_TETPH

570. TAG lipase (1-18:1, 2-18:1, 3-16:0), lipid particle (No4) (r_3292No4)
   0.00015579 prot_G8C035 [cytoplasm] + pmet_r_3292 [lipid particle] → H+ [lipid particle] + palmitate [lipid particle] + diglyceride (1-18:1, 2-18:1) [lipid particle]
   Genes: G8C035_TETPH

571. TAG lipase (1-18:1, 2-18:1, 3-16:1), lipid particle (arm) (arm_r_3293)
   triglyceride (1-18:1, 2-18:1, 3-16:1) + H2O → pmet_r_3293  (lipid particle)
   Genes: G8BVF0_TETPH or G8C0A8_TETPH or G8BX42_TETPH or G8C035_TETPH

572. TAG lipase (1-18:1, 2-18:1, 3-16:1), lipid particle (No1) (r_3293No1)
   0.00015579 prot_G8BVF0 [cytoplasm] + pmet_r_3293 [lipid particle] → H+ [lipid particle] + palmitoleate [lipid particle] + diglyceride (1-18:1, 2-18:1) [lipid particle]
   Genes: G8BVF0_TETPH

573. TAG lipase (1-18:1, 2-18:1, 3-16:1), lipid particle (No2) (r_3293No2)
   0.00015579 prot_G8C0A8 [cytoplasm] + pmet_r_3293 [lipid particle] → H+ [lipid particle] + palmitoleate [lipid particle] + diglyceride (1-18:1, 2-18:1) [lipid particle]
   Genes: G8C0A8_TETPH

574. TAG lipase (1-18:1, 2-18:1, 3-16:1), lipid particle (No3) (r_3293No3)
   0.00015579 prot_G8BX42 [cytoplasm] + pmet_r_3293 [lipid particle] → H+ [lipid particle] + palmitoleate [lipid particle] + diglyceride (1-18:1, 2-18:1) [lipid particle]
   Genes: G8BX42_TETPH

575. TAG lipase (1-18:1, 2-18:1, 3-16:1), lipid particle (No4) (r_3293No4)
   0.00015579 prot_G8C035 [cytoplasm] + pmet_r_3293 [lipid particle] → H+ [lipid particle] + palmitoleate [lipid particle] + diglyceride (1-18:1, 2-18:1) [lipid particle]
   Genes: G8C035_TETPH

576. TAG lipase (1-18:1, 2-18:1, 3-18:0), lipid particle (arm) (arm_r_3294)
   triglyceride (1-18:1, 2-18:1, 3-18:0) + H2O → pmet_r_3294  (lipid particle)
   Genes: G8BVF0_TETPH or G8C0A8_TETPH or G8BX42_TETPH or G8C035_TETPH

577. TAG lipase (1-18:1, 2-18:1, 3-18:0), lipid particle (No1) (r_3294No1)
   0.00015579 prot_G8BVF0 [cytoplasm] + pmet_r_3294 [lipid particle] → H+ [lipid particle] + stearate [lipid particle] + diglyceride (1-18:1, 2-18:1) [lipid particle]
   Genes: G8BVF0_TETPH

578. TAG lipase (1-18:1, 2-18:1, 3-18:0), lipid particle (No2) (r_3294No2)
   0.00015579 prot_G8C0A8 [cytoplasm] + pmet_r_3294 [lipid particle] → H+ [lipid particle] + stearate [lipid particle] + diglyceride (1-18:1, 2-18:1) [lipid particle]
   Genes: G8C0A8_TETPH

579. TAG lipase (1-18:1, 2-18:1, 3-18:0), lipid particle (No3) (r_3294No3)
   0.00015579 prot_G8BX42 [cytoplasm] + pmet_r_3294 [lipid particle] → H+ [lipid particle] + stearate [lipid particle] + diglyceride (1-18:1, 2-18:1) [lipid particle]
   Genes: G8BX42_TETPH

580. TAG lipase (1-18:1, 2-18:1, 3-18:0), lipid particle (No4) (r_3294No4)
   0.00015579 prot_G8C035 [cytoplasm] + pmet_r_3294 [lipid particle] → H+ [lipid particle] + stearate [lipid particle] + diglyceride (1-18:1, 2-18:1) [lipid particle]
   Genes: G8C035_TETPH

581. TAG lipase (1-18:1, 2-18:1, 3-18:1), lipid particle (arm) (arm_r_3295)
   triglyceride (1-18:1, 2-18:1, 3-18:1) + H2O → pmet_r_3295  (lipid particle)
   Genes: G8BVF0_TETPH or G8C0A8_TETPH or G8BX42_TETPH or G8C035_TETPH

582. TAG lipase (1-18:1, 2-18:1, 3-18:1), lipid particle (No1) (r_3295No1)
   0.00015579 prot_G8BVF0 [cytoplasm] + pmet_r_3295 [lipid particle] → H+ [lipid particle] + oleate [lipid particle] + diglyceride (1-18:1, 2-18:1) [lipid particle]
   Genes: G8BVF0_TETPH

583. TAG lipase (1-18:1, 2-18:1, 3-18:1), lipid particle (No2) (r_3295No2)
   0.00015579 prot_G8C0A8 [cytoplasm] + pmet_r_3295 [lipid particle] → H+ [lipid particle] + oleate [lipid particle] + diglyceride (1-18:1, 2-18:1) [lipid particle]
   Genes: G8C0A8_TETPH

584. TAG lipase (1-18:1, 2-18:1, 3-18:1), lipid particle (No3) (r_3295No3)
   0.00015579 prot_G8BX42 [cytoplasm] + pmet_r_3295 [lipid particle] → H+ [lipid particle] + oleate [lipid particle] + diglyceride (1-18:1, 2-18:1) [lipid particle]
   Genes: G8BX42_TETPH

585. TAG lipase (1-18:1, 2-18:1, 3-18:1), lipid particle (No4) (r_3295No4)
   0.00015579 prot_G8C035 [cytoplasm] + pmet_r_3295 [lipid particle] → H+ [lipid particle] + oleate [lipid particle] + diglyceride (1-18:1, 2-18:1) [lipid particle]
   Genes: G8C035_TETPH

586. PC phospholipase A2 (1-16:0, 2-16:1), lipid particle (arm) (arm_r_3316)
   H2O + phosphatidylcholine (1-16:0, 2-16:1) → pmet_r_3316  (lipid particle)
   Genes: G8BVF0_TETPH or G8BX42_TETPH

587. PC phospholipase A2 (1-16:0, 2-16:1), lipid particle (No1) (r_3316No1)
   0.00015579 prot_G8BVF0 [cytoplasm] + pmet_r_3316 [lipid particle] → H+ [lipid particle] + palmitoleate [lipid particle] + 1-acylglycerophosphocholine (16:0) [lipid particle]
   Genes: G8BVF0_TETPH

588. PC phospholipase A2 (1-16:0, 2-16:1), lipid particle (No2) (r_3316No2)
   0.00015579 prot_G8BX42 [cytoplasm] + pmet_r_3316 [lipid particle] → H+ [lipid particle] + palmitoleate [lipid particle] + 1-acylglycerophosphocholine (16:0) [lipid particle]
   Genes: G8BX42_TETPH

589. PC phospholipase A2 (1-16:1, 2-16:1), lipid particle (arm) (arm_r_3317)
   H2O + phosphatidylcholine (1-16:1, 2-16:1) → pmet_r_3317  (lipid particle)
   Genes: G8BVF0_TETPH or G8BX42_TETPH

590. PC phospholipase A2 (1-16:1, 2-16:1), lipid particle (No1) (r_3317No1)
   0.00015579 prot_G8BVF0 [cytoplasm] + pmet_r_3317 [lipid particle] → H+ [lipid particle] + palmitoleate [lipid particle] + 1-acylglycerophosphocholine (16:1) [lipid particle]
   Genes: G8BVF0_TETPH

591. PC phospholipase A2 (1-16:1, 2-16:1), lipid particle (No2) (r_3317No2)
   0.00015579 prot_G8BX42 [cytoplasm] + pmet_r_3317 [lipid particle] → H+ [lipid particle] + palmitoleate [lipid particle] + 1-acylglycerophosphocholine (16:1) [lipid particle]
   Genes: G8BX42_TETPH

592. PC phospholipase A2 (1-18:0, 2-16:1), lipid particle (arm) (arm_r_3318)
   H2O + phosphatidylcholine (1-18:0, 2-16:1) → pmet_r_3318  (lipid particle)
   Genes: G8BVF0_TETPH or G8BX42_TETPH

593. PC phospholipase A2 (1-18:0, 2-16:1), lipid particle (No1) (r_3318No1)
   0.00015579 prot_G8BVF0 [cytoplasm] + pmet_r_3318 [lipid particle] → H+ [lipid particle] + palmitoleate [lipid particle] + 1-acylglycerophosphocholine (18:0) [lipid particle]
   Genes: G8BVF0_TETPH

594. PC phospholipase A2 (1-18:0, 2-16:1), lipid particle (No2) (r_3318No2)
   0.00015579 prot_G8BX42 [cytoplasm] + pmet_r_3318 [lipid particle] → H+ [lipid particle] + palmitoleate [lipid particle] + 1-acylglycerophosphocholine (18:0) [lipid particle]
   Genes: G8BX42_TETPH

595. PC phospholipase A2 (1-18:1, 2-16:1), lipid particle (arm) (arm_r_3319)
   H2O + phosphatidylcholine (1-18:1, 2-16:1) → pmet_r_3319  (lipid particle)
   Genes: G8BVF0_TETPH or G8BX42_TETPH

596. PC phospholipase A2 (1-18:1, 2-16:1), lipid particle (No1) (r_3319No1)
   0.00015579 prot_G8BVF0 [cytoplasm] + pmet_r_3319 [lipid particle] → H+ [lipid particle] + palmitoleate [lipid particle] + 1-acylglycerophosphocholine (18:1) [lipid particle]
   Genes: G8BVF0_TETPH

597. PC phospholipase A2 (1-18:1, 2-16:1), lipid particle (No2) (r_3319No2)
   0.00015579 prot_G8BX42 [cytoplasm] + pmet_r_3319 [lipid particle] → H+ [lipid particle] + palmitoleate [lipid particle] + 1-acylglycerophosphocholine (18:1) [lipid particle]
   Genes: G8BX42_TETPH

598. PC phospholipase A2 (1-16:0, 2-18:1), lipid particle (arm) (arm_r_3320)
   H2O + phosphatidylcholine (1-16:0, 2-18:1) → pmet_r_3320  (lipid particle)
   Genes: G8BVF0_TETPH or G8BX42_TETPH

599. PC phospholipase A2 (1-16:0, 2-18:1), lipid particle (No1) (r_3320No1)
   0.00015579 prot_G8BVF0 [cytoplasm] + pmet_r_3320 [lipid particle] → H+ [lipid particle] + oleate [lipid particle] + 1-acylglycerophosphocholine (16:0) [lipid particle]
   Genes: G8BVF0_TETPH

600. PC phospholipase A2 (1-16:0, 2-18:1), lipid particle (No2) (r_3320No2)
   0.00015579 prot_G8BX42 [cytoplasm] + pmet_r_3320 [lipid particle] → H+ [lipid particle] + oleate [lipid particle] + 1-acylglycerophosphocholine (16:0) [lipid particle]
   Genes: G8BX42_TETPH

601. PC phospholipase A2 (1-16:1, 2-18:1), lipid particle (arm) (arm_r_3321)
   H2O + phosphatidylcholine (1-16:1, 2-18:1) → pmet_r_3321  (lipid particle)
   Genes: G8BVF0_TETPH or G8BX42_TETPH

602. PC phospholipase A2 (1-16:1, 2-18:1), lipid particle (No1) (r_3321No1)
   0.00015579 prot_G8BVF0 [cytoplasm] + pmet_r_3321 [lipid particle] → H+ [lipid particle] + oleate [lipid particle] + 1-acylglycerophosphocholine (16:1) [lipid particle]
   Genes: G8BVF0_TETPH

603. PC phospholipase A2 (1-16:1, 2-18:1), lipid particle (No2) (r_3321No2)
   0.00015579 prot_G8BX42 [cytoplasm] + pmet_r_3321 [lipid particle] → H+ [lipid particle] + oleate [lipid particle] + 1-acylglycerophosphocholine (16:1) [lipid particle]
   Genes: G8BX42_TETPH

604. PC phospholipase A2 (1-18:0, 2-18:1), lipid particle (arm) (arm_r_3322)
   H2O + phosphatidylcholine (1-18:0, 2-18:1) → pmet_r_3322  (lipid particle)
   Genes: G8BVF0_TETPH or G8BX42_TETPH

605. PC phospholipase A2 (1-18:0, 2-18:1), lipid particle (No1) (r_3322No1)
   0.00015579 prot_G8BVF0 [cytoplasm] + pmet_r_3322 [lipid particle] → H+ [lipid particle] + oleate [lipid particle] + 1-acylglycerophosphocholine (18:0) [lipid particle]
   Genes: G8BVF0_TETPH

606. PC phospholipase A2 (1-18:0, 2-18:1), lipid particle (No2) (r_3322No2)
   0.00015579 prot_G8BX42 [cytoplasm] + pmet_r_3322 [lipid particle] → H+ [lipid particle] + oleate [lipid particle] + 1-acylglycerophosphocholine (18:0) [lipid particle]
   Genes: G8BX42_TETPH

607. PC phospholipase A2 (1-18:1, 2-18:1), lipid particle (arm) (arm_r_3323)
   H2O + phosphatidylcholine (1-18:1, 2-18:1) → pmet_r_3323  (lipid particle)
   Genes: G8BVF0_TETPH or G8BX42_TETPH

608. PC phospholipase A2 (1-18:1, 2-18:1), lipid particle (No1) (r_3323No1)
   0.00015579 prot_G8BVF0 [cytoplasm] + pmet_r_3323 [lipid particle] → H+ [lipid particle] + oleate [lipid particle] + 1-acylglycerophosphocholine (18:1) [lipid particle]
   Genes: G8BVF0_TETPH

609. PC phospholipase A2 (1-18:1, 2-18:1), lipid particle (No2) (r_3323No2)
   0.00015579 prot_G8BX42 [cytoplasm] + pmet_r_3323 [lipid particle] → H+ [lipid particle] + oleate [lipid particle] + 1-acylglycerophosphocholine (18:1) [lipid particle]
   Genes: G8BX42_TETPH

610. PE phospholipase A2 (1-16:0, 2-16:1), lipid particle (arm) (arm_r_3324)
   H2O + phosphatidylethanolamine (1-16:0, 2-16:1) → pmet_r_3324  (lipid particle)
   Genes: G8BVF0_TETPH or G8BX42_TETPH

611. PE phospholipase A2 (1-16:0, 2-16:1), lipid particle (No1) (r_3324No1)
   0.00015579 prot_G8BVF0 [cytoplasm] + pmet_r_3324 [lipid particle] → H+ [lipid particle] + palmitoleate [lipid particle] + 1-acylglycerophosphoethanolamine (16:0) [lipid particle]
   Genes: G8BVF0_TETPH

612. PE phospholipase A2 (1-16:0, 2-16:1), lipid particle (No2) (r_3324No2)
   0.00015579 prot_G8BX42 [cytoplasm] + pmet_r_3324 [lipid particle] → H+ [lipid particle] + palmitoleate [lipid particle] + 1-acylglycerophosphoethanolamine (16:0) [lipid particle]
   Genes: G8BX42_TETPH

613. PE phospholipase A2 (1-16:1, 2-16:1), lipid particle (arm) (arm_r_3325)
   H2O + phosphatidylethanolamine (1-16:1, 2-16:1) → pmet_r_3325  (lipid particle)
   Genes: G8BVF0_TETPH or G8BX42_TETPH

614. PE phospholipase A2 (1-16:1, 2-16:1), lipid particle (No1) (r_3325No1)
   0.00015579 prot_G8BVF0 [cytoplasm] + pmet_r_3325 [lipid particle] → H+ [lipid particle] + palmitoleate [lipid particle] + 1-acylglycerophosphoethanolamine (16:1) [lipid particle]
   Genes: G8BVF0_TETPH

615. PE phospholipase A2 (1-16:1, 2-16:1), lipid particle (No2) (r_3325No2)
   0.00015579 prot_G8BX42 [cytoplasm] + pmet_r_3325 [lipid particle] → H+ [lipid particle] + palmitoleate [lipid particle] + 1-acylglycerophosphoethanolamine (16:1) [lipid particle]
   Genes: G8BX42_TETPH

616. PE phospholipase A2 (1-18:0, 2-16:1), lipid particle (arm) (arm_r_3326)
   H2O + phosphatidylethanolamine (1-18:0, 2-16:1) → pmet_r_3326  (lipid particle)
   Genes: G8BVF0_TETPH or G8BX42_TETPH

617. PE phospholipase A2 (1-18:0, 2-16:1), lipid particle (No1) (r_3326No1)
   0.00015579 prot_G8BVF0 [cytoplasm] + pmet_r_3326 [lipid particle] → H+ [lipid particle] + palmitoleate [lipid particle] + 1-acylglycerophosphoethanolamine (18:0) [lipid particle]
   Genes: G8BVF0_TETPH

618. PE phospholipase A2 (1-18:0, 2-16:1), lipid particle (No2) (r_3326No2)
   0.00015579 prot_G8BX42 [cytoplasm] + pmet_r_3326 [lipid particle] → H+ [lipid particle] + palmitoleate [lipid particle] + 1-acylglycerophosphoethanolamine (18:0) [lipid particle]
   Genes: G8BX42_TETPH

619. PE phospholipase A2 (1-18:1, 2-16:1), lipid particle (arm) (arm_r_3327)
   H2O + phosphatidylethanolamine (1-18:1, 2-16:1) → pmet_r_3327  (lipid particle)
   Genes: G8BVF0_TETPH or G8BX42_TETPH

620. PE phospholipase A2 (1-18:1, 2-16:1), lipid particle (No1) (r_3327No1)
   0.00015579 prot_G8BVF0 [cytoplasm] + pmet_r_3327 [lipid particle] → H+ [lipid particle] + palmitoleate [lipid particle] + 1-acylglycerophosphoethanolamine (18:1) [lipid particle]
   Genes: G8BVF0_TETPH

621. PE phospholipase A2 (1-18:1, 2-16:1), lipid particle (No2) (r_3327No2)
   0.00015579 prot_G8BX42 [cytoplasm] + pmet_r_3327 [lipid particle] → H+ [lipid particle] + palmitoleate [lipid particle] + 1-acylglycerophosphoethanolamine (18:1) [lipid particle]
   Genes: G8BX42_TETPH

622. PE phospholipase A2 (1-16:0, 2-18:1), lipid particle (arm) (arm_r_3328)
   H2O + phosphatidylethanolamine (1-16:0, 2-18:1) → pmet_r_3328  (lipid particle)
   Genes: G8BVF0_TETPH or G8BX42_TETPH

623. PE phospholipase A2 (1-16:0, 2-18:1), lipid particle (No1) (r_3328No1)
   0.00015579 prot_G8BVF0 [cytoplasm] + pmet_r_3328 [lipid particle] → H+ [lipid particle] + oleate [lipid particle] + 1-acylglycerophosphoethanolamine (16:0) [lipid particle]
   Genes: G8BVF0_TETPH

624. PE phospholipase A2 (1-16:0, 2-18:1), lipid particle (No2) (r_3328No2)
   0.00015579 prot_G8BX42 [cytoplasm] + pmet_r_3328 [lipid particle] → H+ [lipid particle] + oleate [lipid particle] + 1-acylglycerophosphoethanolamine (16:0) [lipid particle]
   Genes: G8BX42_TETPH

625. PE phospholipase A2 (1-16:1, 2-18:1), lipid particle (arm) (arm_r_3329)
   H2O + phosphatidylethanolamine (1-16:1, 2-18:1) → pmet_r_3329  (lipid particle)
   Genes: G8BVF0_TETPH or G8BX42_TETPH

626. PE phospholipase A2 (1-16:1, 2-18:1), lipid particle (No1) (r_3329No1)
   0.00015579 prot_G8BVF0 [cytoplasm] + pmet_r_3329 [lipid particle] → H+ [lipid particle] + oleate [lipid particle] + 1-acylglycerophosphoethanolamine (16:1) [lipid particle]
   Genes: G8BVF0_TETPH

627. PE phospholipase A2 (1-16:1, 2-18:1), lipid particle (No2) (r_3329No2)
   0.00015579 prot_G8BX42 [cytoplasm] + pmet_r_3329 [lipid particle] → H+ [lipid particle] + oleate [lipid particle] + 1-acylglycerophosphoethanolamine (16:1) [lipid particle]
   Genes: G8BX42_TETPH

628. PE phospholipase A2 (1-18:0, 2-18:1), lipid particle (arm) (arm_r_3330)
   H2O + phosphatidylethanolamine (1-18:0, 2-18:1) → pmet_r_3330  (lipid particle)
   Genes: G8BVF0_TETPH or G8BX42_TETPH

629. PE phospholipase A2 (1-18:0, 2-18:1), lipid particle (No1) (r_3330No1)
   0.00015579 prot_G8BVF0 [cytoplasm] + pmet_r_3330 [lipid particle] → H+ [lipid particle] + oleate [lipid particle] + 1-acylglycerophosphoethanolamine (18:0) [lipid particle]
   Genes: G8BVF0_TETPH

630. PE phospholipase A2 (1-18:0, 2-18:1), lipid particle (No2) (r_3330No2)
   0.00015579 prot_G8BX42 [cytoplasm] + pmet_r_3330 [lipid particle] → H+ [lipid particle] + oleate [lipid particle] + 1-acylglycerophosphoethanolamine (18:0) [lipid particle]
   Genes: G8BX42_TETPH

631. PE phospholipase A2 (1-18:1, 2-18:1), lipid particle (arm) (arm_r_3331)
   H2O + phosphatidylethanolamine (1-18:1, 2-18:1) → pmet_r_3331  (lipid particle)
   Genes: G8BVF0_TETPH or G8BX42_TETPH

632. PE phospholipase A2 (1-18:1, 2-18:1), lipid particle (No1) (r_3331No1)
   0.00015579 prot_G8BVF0 [cytoplasm] + pmet_r_3331 [lipid particle] → H+ [lipid particle] + oleate [lipid particle] + 1-acylglycerophosphoethanolamine (18:1) [lipid particle]
   Genes: G8BVF0_TETPH

633. PE phospholipase A2 (1-18:1, 2-18:1), lipid particle (No2) (r_3331No2)
   0.00015579 prot_G8BX42 [cytoplasm] + pmet_r_3331 [lipid particle] → H+ [lipid particle] + oleate [lipid particle] + 1-acylglycerophosphoethanolamine (18:1) [lipid particle]
   Genes: G8BX42_TETPH

634. CDP-diacylglycerol synthase (1-16:0, 2-16:1), mitochondrial membrane (r_2440), EC 2.7.7.41
   phosphatidate (1-16:0, 2-16:1) + CTP + H+ → diphosphate + CDP-diacylglycerol (1-16:0, 2-16:1)  (mitochondrial membrane)
   Genes: G8BNL4_TETPH

635. CL synthase (1-16:0, 2-16:1, 3-16:0, 4-16:1), mitochondrial membrane (r_2548), EC 2.7.8.41
   CDP-diacylglycerol (1-16:0, 2-16:1) + phosphatidylglycerol (1-16:0, 2-16:1) → H+ + CMP + cardiolipin (1-16:0, 2-16:1, 3-16:0, 4-16:1)  (mitochondrial membrane)
   Genes: G8BNA5_TETPH

636. CL (1-16:0, 2-16:1, 3-16:0, 4-16:1) phospholipase (1-position), mitochondrial membrane (r_2584), EC 3.5.1.-
   H2O + cardiolipin (1-16:0, 2-16:1, 3-16:0, 4-16:1) → H+ + monolysocardiolipin (2-16:1, 3-16:0, 4-16:1) + palmitate  (mitochondrial membrane)
   Genes: G8C1S1_TETPH

637. MLCL (2-16:1, 3-16:0, 4-16:1):PC (1-16:0, 2-16:1) acyltransferase, mitochondrial membrane (r_2620), EC 2.3.1.23
   monolysocardiolipin (2-16:1, 3-16:0, 4-16:1) + phosphatidylcholine (1-16:0, 2-16:1) → cardiolipin (1-16:1, 2-16:1, 3-16:0, 4-16:1) + 1-acylglycerophosphocholine (16:0)  (mitochondrial membrane)
   Genes: G8BSY4_TETPH

638. CL (1-16:1, 2-16:1, 3-16:0, 4-16:1) phospholipase (3-position), mitochondrial membrane (r_2605), EC 3.5.1.-
   H2O + cardiolipin (1-16:1, 2-16:1, 3-16:0, 4-16:1) → H+ + palmitate + monolysocardiolipin (1-16:1, 2-16:1, 4-16:1)  (mitochondrial membrane)
   Genes: G8C1S1_TETPH

639. MLCL (1-16:1, 2-16:1, 4-16:1):PC (1-16:0, 2-16:1) acyltransferase, mitochondrial membrane (r_2732), EC 2.3.1.23
   monolysocardiolipin (1-16:1, 2-16:1, 4-16:1) + phosphatidylcholine (1-16:0, 2-16:1) → cardiolipin (1-16:1, 2-16:1, 3-16:1, 4-16:1) + 1-acylglycerophosphocholine (16:0)  (mitochondrial membrane)
   Genes: G8BSY4_TETPH

640. MLCL (2-16:1, 3-16:1, 4-16:1):PC (1-16:0, 2-16:1) acyltransferase, mitochondrial membrane (reversible) (r_2628_REV), EC 2.3.1.23
   cardiolipin (1-16:1, 2-16:1, 3-16:1, 4-16:1) + 1-acylglycerophosphocholine (16:0) → monolysocardiolipin (2-16:1, 3-16:1, 4-16:1) + phosphatidylcholine (1-16:0, 2-16:1)  (mitochondrial membrane)
   Genes: G8BSY4_TETPH

641. MLCL (2-16:1, 3-16:1, 4-16:1):PC (1-16:0, 2-16:1) acyltransferase, mitochondrial membrane (r_2628), EC 2.3.1.23
   monolysocardiolipin (2-16:1, 3-16:1, 4-16:1) + phosphatidylcholine (1-16:0, 2-16:1) → cardiolipin (1-16:1, 2-16:1, 3-16:1, 4-16:1) + 1-acylglycerophosphocholine (16:0)  (mitochondrial membrane)
   Genes: G8BSY4_TETPH

642. MLCL (2-16:1, 3-16:1, 4-16:1):PC (1-16:1, 2-16:1) acyltransferase, mitochondrial membrane (reversible) (r_2629_REV), EC 2.3.1.23
   cardiolipin (1-16:1, 2-16:1, 3-16:1, 4-16:1) + 1-acylglycerophosphocholine (16:1) → monolysocardiolipin (2-16:1, 3-16:1, 4-16:1) + phosphatidylcholine (1-16:1, 2-16:1)  (mitochondrial membrane)
   Genes: G8BSY4_TETPH

643. MLCL (2-16:1, 3-16:1, 4-16:1):PC (1-16:1, 2-16:1) acyltransferase, mitochondrial membrane (r_2629), EC 2.3.1.23
   monolysocardiolipin (2-16:1, 3-16:1, 4-16:1) + phosphatidylcholine (1-16:1, 2-16:1) → cardiolipin (1-16:1, 2-16:1, 3-16:1, 4-16:1) + 1-acylglycerophosphocholine (16:1)  (mitochondrial membrane)
   Genes: G8BSY4_TETPH

644. MLCL (2-16:1, 3-16:1, 4-16:1):PC (1-18:0, 2-16:1) acyltransferase, mitochondrial membrane (reversible) (r_2630_REV), EC 2.3.1.23
   cardiolipin (1-16:1, 2-16:1, 3-16:1, 4-16:1) + 1-acylglycerophosphocholine (18:0) → monolysocardiolipin (2-16:1, 3-16:1, 4-16:1) + phosphatidylcholine (1-18:0, 2-16:1)  (mitochondrial membrane)
   Genes: G8BSY4_TETPH

645. MLCL (2-16:1, 3-16:1, 4-16:1):PC (1-18:0, 2-16:1) acyltransferase, mitochondrial membrane (r_2630), EC 2.3.1.23
   monolysocardiolipin (2-16:1, 3-16:1, 4-16:1) + phosphatidylcholine (1-18:0, 2-16:1) → cardiolipin (1-16:1, 2-16:1, 3-16:1, 4-16:1) + 1-acylglycerophosphocholine (18:0)  (mitochondrial membrane)
   Genes: G8BSY4_TETPH

646. MLCL (2-16:1, 3-16:1, 4-16:1):PC (1-18:1, 2-16:1) acyltransferase, mitochondrial membrane (reversible) (r_2631_REV), EC 2.3.1.23
   cardiolipin (1-16:1, 2-16:1, 3-16:1, 4-16:1) + 1-acylglycerophosphocholine (18:1) → monolysocardiolipin (2-16:1, 3-16:1, 4-16:1) + phosphatidylcholine (1-18:1, 2-16:1)  (mitochondrial membrane)
   Genes: G8BSY4_TETPH

647. MLCL (2-16:1, 3-16:1, 4-16:1):PC (1-18:1, 2-16:1) acyltransferase, mitochondrial membrane (r_2631), EC 2.3.1.23
   monolysocardiolipin (2-16:1, 3-16:1, 4-16:1) + phosphatidylcholine (1-18:1, 2-16:1) → cardiolipin (1-16:1, 2-16:1, 3-16:1, 4-16:1) + 1-acylglycerophosphocholine (18:1)  (mitochondrial membrane)
   Genes: G8BSY4_TETPH

648. MLCL (1-16:1, 2-16:1, 4-16:1):PC (1-16:0, 2-16:1) acyltransferase, mitochondrial membrane (reversible) (r_2732_REV), EC 2.3.1.23
   cardiolipin (1-16:1, 2-16:1, 3-16:1, 4-16:1) + 1-acylglycerophosphocholine (16:0) → monolysocardiolipin (1-16:1, 2-16:1, 4-16:1) + phosphatidylcholine (1-16:0, 2-16:1)  (mitochondrial membrane)
   Genes: G8BSY4_TETPH

649. MLCL (1-16:1, 2-16:1, 4-16:1):PC (1-16:1, 2-16:1) acyltransferase, mitochondrial membrane (r_2733), EC 2.3.1.23
   monolysocardiolipin (1-16:1, 2-16:1, 4-16:1) + phosphatidylcholine (1-16:1, 2-16:1) → cardiolipin (1-16:1, 2-16:1, 3-16:1, 4-16:1) + 1-acylglycerophosphocholine (16:1)  (mitochondrial membrane)
   Genes: G8BSY4_TETPH

650. MLCL (1-16:1, 2-16:1, 4-16:1):PC (1-16:1, 2-16:1) acyltransferase, mitochondrial membrane (reversible) (r_2733_REV), EC 2.3.1.23
   cardiolipin (1-16:1, 2-16:1, 3-16:1, 4-16:1) + 1-acylglycerophosphocholine (16:1) → monolysocardiolipin (1-16:1, 2-16:1, 4-16:1) + phosphatidylcholine (1-16:1, 2-16:1)  (mitochondrial membrane)
   Genes: G8BSY4_TETPH

651. MLCL (1-16:1, 2-16:1, 4-16:1):PC (1-18:0, 2-16:1) acyltransferase, mitochondrial membrane (r_2734), EC 2.3.1.23
   monolysocardiolipin (1-16:1, 2-16:1, 4-16:1) + phosphatidylcholine (1-18:0, 2-16:1) → cardiolipin (1-16:1, 2-16:1, 3-16:1, 4-16:1) + 1-acylglycerophosphocholine (18:0)  (mitochondrial membrane)
   Genes: G8BSY4_TETPH

652. MLCL (1-16:1, 2-16:1, 4-16:1):PC (1-18:0, 2-16:1) acyltransferase, mitochondrial membrane (reversible) (r_2734_REV), EC 2.3.1.23
   cardiolipin (1-16:1, 2-16:1, 3-16:1, 4-16:1) + 1-acylglycerophosphocholine (18:0) → monolysocardiolipin (1-16:1, 2-16:1, 4-16:1) + phosphatidylcholine (1-18:0, 2-16:1)  (mitochondrial membrane)
   Genes: G8BSY4_TETPH

653. MLCL (1-16:1, 2-16:1, 4-16:1):PC (1-18:1, 2-16:1) acyltransferase, mitochondrial membrane (r_2735), EC 2.3.1.23
   monolysocardiolipin (1-16:1, 2-16:1, 4-16:1) + phosphatidylcholine (1-18:1, 2-16:1) → cardiolipin (1-16:1, 2-16:1, 3-16:1, 4-16:1) + 1-acylglycerophosphocholine (18:1)  (mitochondrial membrane)
   Genes: G8BSY4_TETPH

654. MLCL (1-16:1, 2-16:1, 4-16:1):PC (1-18:1, 2-16:1) acyltransferase, mitochondrial membrane (reversible) (r_2735_REV), EC 2.3.1.23
   cardiolipin (1-16:1, 2-16:1, 3-16:1, 4-16:1) + 1-acylglycerophosphocholine (18:1) → monolysocardiolipin (1-16:1, 2-16:1, 4-16:1) + phosphatidylcholine (1-18:1, 2-16:1)  (mitochondrial membrane)
   Genes: G8BSY4_TETPH

655. MLCL (1-16:1, 2-16:1, 4-16:1):PC (1-16:0, 2-18:1) acyltransferase, mitochondrial membrane (r_2736), EC 2.3.1.23
   monolysocardiolipin (1-16:1, 2-16:1, 4-16:1) + phosphatidylcholine (1-16:0, 2-18:1) → cardiolipin (1-16:1, 2-16:1, 3-18:1, 4-16:1) + 1-acylglycerophosphocholine (16:0)  (mitochondrial membrane)
   Genes: G8BSY4_TETPH

656. MLCL (2-16:1, 3-18:1, 4-16:1):PC (1-16:0, 2-16:1) acyltransferase, mitochondrial membrane (reversible) (r_2644_REV), EC 2.3.1.23
   cardiolipin (1-16:1, 2-16:1, 3-18:1, 4-16:1) + 1-acylglycerophosphocholine (16:0) → monolysocardiolipin (2-16:1, 3-18:1, 4-16:1) + phosphatidylcholine (1-16:0, 2-16:1)  (mitochondrial membrane)
   Genes: G8BSY4_TETPH

657. MLCL (2-16:1, 3-18:1, 4-16:1):PC (1-16:0, 2-16:1) acyltransferase, mitochondrial membrane (r_2644), EC 2.3.1.23
   monolysocardiolipin (2-16:1, 3-18:1, 4-16:1) + phosphatidylcholine (1-16:0, 2-16:1) → cardiolipin (1-16:1, 2-16:1, 3-18:1, 4-16:1) + 1-acylglycerophosphocholine (16:0)  (mitochondrial membrane)
   Genes: G8BSY4_TETPH

658. MLCL (2-16:1, 3-18:1, 4-16:1):PC (1-16:1, 2-16:1) acyltransferase, mitochondrial membrane (reversible) (r_2645_REV), EC 2.3.1.23
   cardiolipin (1-16:1, 2-16:1, 3-18:1, 4-16:1) + 1-acylglycerophosphocholine (16:1) → monolysocardiolipin (2-16:1, 3-18:1, 4-16:1) + phosphatidylcholine (1-16:1, 2-16:1)  (mitochondrial membrane)
   Genes: G8BSY4_TETPH

659. MLCL (2-16:1, 3-18:1, 4-16:1):PC (1-16:1, 2-16:1) acyltransferase, mitochondrial membrane (r_2645), EC 2.3.1.23
   monolysocardiolipin (2-16:1, 3-18:1, 4-16:1) + phosphatidylcholine (1-16:1, 2-16:1) → cardiolipin (1-16:1, 2-16:1, 3-18:1, 4-16:1) + 1-acylglycerophosphocholine (16:1)  (mitochondrial membrane)
   Genes: G8BSY4_TETPH

660. MLCL (2-16:1, 3-18:1, 4-16:1):PC (1-18:0, 2-16:1) acyltransferase, mitochondrial membrane (reversible) (r_2646_REV), EC 2.3.1.23
   cardiolipin (1-16:1, 2-16:1, 3-18:1, 4-16:1) + 1-acylglycerophosphocholine (18:0) → monolysocardiolipin (2-16:1, 3-18:1, 4-16:1) + phosphatidylcholine (1-18:0, 2-16:1)  (mitochondrial membrane)
   Genes: G8BSY4_TETPH

661. MLCL (2-16:1, 3-18:1, 4-16:1):PC (1-18:0, 2-16:1) acyltransferase, mitochondrial membrane (r_2646), EC 2.3.1.23
   monolysocardiolipin (2-16:1, 3-18:1, 4-16:1) + phosphatidylcholine (1-18:0, 2-16:1) → cardiolipin (1-16:1, 2-16:1, 3-18:1, 4-16:1) + 1-acylglycerophosphocholine (18:0)  (mitochondrial membrane)
   Genes: G8BSY4_TETPH

662. MLCL (2-16:1, 3-18:1, 4-16:1):PC (1-18:1, 2-16:1) acyltransferase, mitochondrial membrane (reversible) (r_2647_REV), EC 2.3.1.23
   cardiolipin (1-16:1, 2-16:1, 3-18:1, 4-16:1) + 1-acylglycerophosphocholine (18:1) → monolysocardiolipin (2-16:1, 3-18:1, 4-16:1) + phosphatidylcholine (1-18:1, 2-16:1)  (mitochondrial membrane)
   Genes: G8BSY4_TETPH

663. MLCL (2-16:1, 3-18:1, 4-16:1):PC (1-18:1, 2-16:1) acyltransferase, mitochondrial membrane (r_2647), EC 2.3.1.23
   monolysocardiolipin (2-16:1, 3-18:1, 4-16:1) + phosphatidylcholine (1-18:1, 2-16:1) → cardiolipin (1-16:1, 2-16:1, 3-18:1, 4-16:1) + 1-acylglycerophosphocholine (18:1)  (mitochondrial membrane)
   Genes: G8BSY4_TETPH

664. MLCL (1-16:1, 2-16:1, 4-16:1):PC (1-16:0, 2-18:1) acyltransferase, mitochondrial membrane (reversible) (r_2736_REV), EC 2.3.1.23
   cardiolipin (1-16:1, 2-16:1, 3-18:1, 4-16:1) + 1-acylglycerophosphocholine (16:0) → monolysocardiolipin (1-16:1, 2-16:1, 4-16:1) + phosphatidylcholine (1-16:0, 2-18:1)  (mitochondrial membrane)
   Genes: G8BSY4_TETPH

665. MLCL (1-16:1, 2-16:1, 4-16:1):PC (1-16:1, 2-18:1) acyltransferase, mitochondrial membrane (r_2737), EC 2.3.1.23
   monolysocardiolipin (1-16:1, 2-16:1, 4-16:1) + phosphatidylcholine (1-16:1, 2-18:1) → cardiolipin (1-16:1, 2-16:1, 3-18:1, 4-16:1) + 1-acylglycerophosphocholine (16:1)  (mitochondrial membrane)
   Genes: G8BSY4_TETPH

666. MLCL (1-16:1, 2-16:1, 4-16:1):PC (1-16:1, 2-18:1) acyltransferase, mitochondrial membrane (reversible) (r_2737_REV), EC 2.3.1.23
   cardiolipin (1-16:1, 2-16:1, 3-18:1, 4-16:1) + 1-acylglycerophosphocholine (16:1) → monolysocardiolipin (1-16:1, 2-16:1, 4-16:1) + phosphatidylcholine (1-16:1, 2-18:1)  (mitochondrial membrane)
   Genes: G8BSY4_TETPH

667. MLCL (1-16:1, 2-16:1, 4-16:1):PC (1-18:0, 2-18:1) acyltransferase, mitochondrial membrane (r_2738), EC 2.3.1.23
   monolysocardiolipin (1-16:1, 2-16:1, 4-16:1) + phosphatidylcholine (1-18:0, 2-18:1) → cardiolipin (1-16:1, 2-16:1, 3-18:1, 4-16:1) + 1-acylglycerophosphocholine (18:0)  (mitochondrial membrane)
   Genes: G8BSY4_TETPH

668. MLCL (1-16:1, 2-16:1, 4-16:1):PC (1-18:0, 2-18:1) acyltransferase, mitochondrial membrane (reversible) (r_2738_REV), EC 2.3.1.23
   cardiolipin (1-16:1, 2-16:1, 3-18:1, 4-16:1) + 1-acylglycerophosphocholine (18:0) → monolysocardiolipin (1-16:1, 2-16:1, 4-16:1) + phosphatidylcholine (1-18:0, 2-18:1)  (mitochondrial membrane)
   Genes: G8BSY4_TETPH

669. MLCL (1-16:1, 2-16:1, 4-16:1):PC (1-18:1, 2-18:1) acyltransferase, mitochondrial membrane (r_2739), EC 2.3.1.23
   monolysocardiolipin (1-16:1, 2-16:1, 4-16:1) + phosphatidylcholine (1-18:1, 2-18:1) → cardiolipin (1-16:1, 2-16:1, 3-18:1, 4-16:1) + 1-acylglycerophosphocholine (18:1)  (mitochondrial membrane)
   Genes: G8BSY4_TETPH

670. MLCL (1-16:1, 2-16:1, 4-16:1):PC (1-18:1, 2-18:1) acyltransferase, mitochondrial membrane (reversible) (r_2739_REV), EC 2.3.1.23
   cardiolipin (1-16:1, 2-16:1, 3-18:1, 4-16:1) + 1-acylglycerophosphocholine (18:1) → monolysocardiolipin (1-16:1, 2-16:1, 4-16:1) + phosphatidylcholine (1-18:1, 2-18:1)  (mitochondrial membrane)
   Genes: G8BSY4_TETPH

671. MLCL (2-16:1, 3-16:0, 4-16:1):PC (1-18:1, 2-18:1) acyltransferase, mitochondrial membrane (r_2627), EC 2.3.1.23
   monolysocardiolipin (2-16:1, 3-16:0, 4-16:1) + phosphatidylcholine (1-18:1, 2-18:1) → cardiolipin (1-18:1, 2-16:1, 3-16:0, 4-16:1) + 1-acylglycerophosphocholine (18:1)  (mitochondrial membrane)
   Genes: G8BSY4_TETPH

672. CL (1-18:1, 2-16:1, 3-16:0, 4-16:1) phospholipase (3-position), mitochondrial membrane (r_2611), EC 3.5.1.-
   H2O + cardiolipin (1-18:1, 2-16:1, 3-16:0, 4-16:1) → H+ + palmitate + monolysocardiolipin (1-18:1, 2-16:1, 4-16:1)  (mitochondrial membrane)
   Genes: G8C1S1_TETPH

673. MLCL (1-18:1, 2-16:1, 4-16:1):PC (1-16:0, 2-16:1) acyltransferase, mitochondrial membrane (r_2764), EC 2.3.1.23
   monolysocardiolipin (1-18:1, 2-16:1, 4-16:1) + phosphatidylcholine (1-16:0, 2-16:1) → cardiolipin (1-18:1, 2-16:1, 3-16:1, 4-16:1) + 1-acylglycerophosphocholine (16:0)  (mitochondrial membrane)
   Genes: G8BSY4_TETPH

674. MLCL (2-16:1, 3-16:1, 4-16:1):PC (1-16:0, 2-18:1) acyltransferase, mitochondrial membrane (reversible) (r_2632_REV), EC 2.3.1.23
   cardiolipin (1-18:1, 2-16:1, 3-16:1, 4-16:1) + 1-acylglycerophosphocholine (16:0) → monolysocardiolipin (2-16:1, 3-16:1, 4-16:1) + phosphatidylcholine (1-16:0, 2-18:1)  (mitochondrial membrane)
   Genes: G8BSY4_TETPH

675. MLCL (2-16:1, 3-16:1, 4-16:1):PC (1-16:0, 2-18:1) acyltransferase, mitochondrial membrane (r_2632), EC 2.3.1.23
   monolysocardiolipin (2-16:1, 3-16:1, 4-16:1) + phosphatidylcholine (1-16:0, 2-18:1) → cardiolipin (1-18:1, 2-16:1, 3-16:1, 4-16:1) + 1-acylglycerophosphocholine (16:0)  (mitochondrial membrane)
   Genes: G8BSY4_TETPH

676. MLCL (2-16:1, 3-16:1, 4-16:1):PC (1-16:1, 2-18:1) acyltransferase, mitochondrial membrane (reversible) (r_2633_REV), EC 2.3.1.23
   cardiolipin (1-18:1, 2-16:1, 3-16:1, 4-16:1) + 1-acylglycerophosphocholine (16:1) → monolysocardiolipin (2-16:1, 3-16:1, 4-16:1) + phosphatidylcholine (1-16:1, 2-18:1)  (mitochondrial membrane)
   Genes: G8BSY4_TETPH

677. MLCL (2-16:1, 3-16:1, 4-16:1):PC (1-16:1, 2-18:1) acyltransferase, mitochondrial membrane (r_2633), EC 2.3.1.23
   monolysocardiolipin (2-16:1, 3-16:1, 4-16:1) + phosphatidylcholine (1-16:1, 2-18:1) → cardiolipin (1-18:1, 2-16:1, 3-16:1, 4-16:1) + 1-acylglycerophosphocholine (16:1)  (mitochondrial membrane)
   Genes: G8BSY4_TETPH

678. MLCL (2-16:1, 3-16:1, 4-16:1):PC (1-18:0, 2-18:1) acyltransferase, mitochondrial membrane (reversible) (r_2634_REV), EC 2.3.1.23
   cardiolipin (1-18:1, 2-16:1, 3-16:1, 4-16:1) + 1-acylglycerophosphocholine (18:0) → monolysocardiolipin (2-16:1, 3-16:1, 4-16:1) + phosphatidylcholine (1-18:0, 2-18:1)  (mitochondrial membrane)
   Genes: G8BSY4_TETPH